Organism: Homo sapiens
Evidence: text mining, prediction, high-throughput screens or automatic expansion of pathway diagrams; not curated as such by hand

Text-mined or predicted regulation:
CEBPB (CCAAT/enhancer-binding protein beta) induces transcription of [this gene product] [TFactS, DoRothEA confidence D; PMID 1620113]
DBP (D site-binding protein) induces transcription of [this gene product] [TFactS, DoRothEA confidence D; PMID 1620113]
FOXA2 (Hepatocyte nuclear factor 3-beta) induces transcription of [this gene product] [ExTRI; PMID 16153155]
HNF1A (Hepatocyte nuclear factor 1-alpha) induces transcription of [this gene product] [TFactS, DoRothEA confidence D; PMID 1620113]
TBP (TATA-box-binding protein) regulates transcription of [this gene product] [PAZAR, DoRothEA confidence D; PMID 2050667]
Transcription factors without a cited paper, each regulates transcription of [this gene product]: CEBPA [PAZAR, DoRothEA confidence D]

Target: ADH1A
Identifier: P07327
Protein name: Alcohol dehydrogenase 1A